Organism: Rhabdobacter roseus. Proteins placed by automatic annotation (unreviewed entries).

Sub-pathway: chorismate from D-erythrose 4-phosphate and phosphoenolpyruvate
Step 3 of 7: 3-dehydroquinate dehydratase (EC 4.2.1.10). Genes: aroQ (HNQ92_004697, A0A840TQA6)
  3-dehydroquinate = 3-dehydroshikimate + H2O [RHEA:21096]
Step 5 of 7: shikimate kinase (EC 2.7.1.71). Genes: aroK (HNQ92_001650, A0A840TJA7)
  shikimate + ATP = 3-phosphoshikimate + ADP + H(+) [RHEA:13121]
Step 6 of 7: 3-phosphoshikimate 1-carboxyvinyltransferase (EC 2.5.1.19). Genes: aroA (HNQ92_005080, A0A840U3L4)
  3-phosphoshikimate + phosphoenolpyruvate = 5-O-(1-carboxyvinyl)-3-phosphoshikimate + phosphate [RHEA:21256]
Step 7 of 7: chorismate synthase (EC 4.2.3.5). Genes: aroC (HNQ92_004891, A0A840U3P1)
  5-O-(1-carboxyvinyl)-3-phosphoshikimate = chorismate + phosphate [RHEA:21020]

Pathway: chorismate biosynthesis (metabolic intermediate biosynthesis) in Rhabdobacter roseus.
